EMBL GEMs Mycoplasma iners ATCC 19705: Cell Envelope Biosynthesis
Organism: Mycoplasma iners ATCC 19705
15 reactions.
The model file names no subsystems; reactions are grouped by the subsystem or pathway that their identifiers have in BiGG, VMH, KEGG or MetaCyc, so a group may be only a fragment of its pathway.

- Acyl carrier protein + ATP + Tetradecanoate (n-C14:0) → AMP + Myristoyl-ACP (n-C14:0ACP) + Diphosphate in the cytosol. Acyl-[acyl-carrier-protein] synthetase (n-C14:0) (EC 6.2.1.20), no gene assigned.
- Acyl carrier protein + ATP + Octadecenoate (n-C18:1) → AMP + Cis-octadec-11-enoyl-[acyl-carrier protein] (n-C18:1) + Diphosphate in the cytosol. Acyl-[acyl-carrier-protein] synthetase  (n-C18:1), no gene assigned.
- Acyl carrier protein + ATP + Dodecanoate (n-C12:0) → AMP + Dodecanoyl-ACP (n-C12:0ACP) + Diphosphate in the cytosol. Acyl-[acyl-carrier-protein] synthetase  (n-C12:0) (EC 6.2.1.), no gene assigned.
- H2O + Palmitoyl-CoA (n-C16:0CoA) → CoA + H+ + Hexadecanoate (n-C16:0) in the cytosol. Fatty-acid-CoA thioesterase (hexadecanoate) (EC 3.1.2.22), no gene assigned.
- Acyl carrier protein + ATP + Hexadecanoate (n-C16:0) → AMP + Palmitoyl-ACP (n-C16:0ACP) + Diphosphate in the cytosol. Acyl-[acyl-carrier-protein] synthetase  (n-C16:0) (EC 6.2.1.20), no gene assigned.
- H2O + Stearoyl-CoA (n-C18:0CoA) → CoA + H+ + Octadecanoate (n-C18:0) in the cytosol. Fatty-acid-CoA thioesterase (octadecanoate) (EC 3.1.2.2), no gene assigned.
- Acyl carrier protein + ATP + Octadecanoate (n-C18:0) → AMP + Octadecanoyl-ACP (n-C18:0ACP) + Diphosphate in the cytosol. Acyl-[acyl-carrier-protein] synthetase  (n-C18:0) (EC 6.2.1.20), no gene assigned.
- ATP [cytosol] + CoA [cytosol] + H+ [periplasm] + Tetradecenoate (n-C14:1) [periplasm] → AMP [cytosol] + H+ [cytosol] + Diphosphate [cytosol] + Tetradecenoyl-CoA (n-C14:1CoA) [cytosol]. Fatty-acid-CoA ligase (tetradecenoate transport via vectoral Co-A coupling), no gene assigned.
- ATP [cytosol] + CoA [cytosol] + H+ [periplasm] + Hexadecenoate (n-C16:1) [periplasm] → AMP [cytosol] + H+ [cytosol] + Hexadecenoyl-CoA (n-C16:1CoA) [cytosol] + Diphosphate [cytosol]. Fatty-acid-CoA ligase (hexadecenoate transport via vectoral Co-A coupling), no gene assigned.
- H2O + Hexadecenoyl-CoA (n-C16:1CoA) → CoA + H+ + Hexadecenoate (n-C16:1) in the cytosol. Fatty-acid-CoA thioesterase (hexadecenoate), no gene assigned.
- Acyl carrier protein + ATP + Hexadecenoate (n-C16:1) → AMP + Cis-hexadec-9-enoyl-[acyl-carrier protein] (n-C16:1) + Diphosphate in the cytosol. Acyl-[acyl-carrier-protein] synthetase  (n-C16:1), no gene assigned.
- ATP [cytosol] + CoA [cytosol] + H+ [periplasm] + Octadecenoate (n-C18:1) [periplasm] → AMP [cytosol] + H+ [cytosol] + Octadecenoyl-CoA (n-C18:1CoA) [cytosol] + Diphosphate [cytosol]. Fatty-acid-CoA ligase (octadecenoate transport via vectoral Co-A coupling), no gene assigned.
- D-Fructose 6-phosphate + L-Glutamine → D-Glucosamine 6-phosphate + L-Glutamate in the cytosol. Glutamine-fructose-6-phosphate transaminase (EC 2.6.1.16), no gene assigned.
- Undecaprenyl-diphospho-N-acetylmuramoyl-(N-acetylglucosamine)-L-ala-D-glu-meso-2,6-diaminopimeloyl-D-ala-D-ala [cytosol] ⇌ Undecaprenyl-diphospho-N-acetylmuramoyl-(N-acetylglucosamine)-L-ala-D-glu-meso-2,6-diaminopimeloyl-D-ala-D-ala [extracellular space]. PBP substrate translocator, no gene assigned.
- N-Acetyl-D-glucosamine 1-phosphate + H+ + UTP → Diphosphate + UDP-N-acetyl-D-glucosamine in the cytosol. UDP-N-acetylglucosamine diphosphorylase (EC 2.7.7.23), no gene assigned.